Regulon: LOC105056953 targets (part 3 of 4)
Species: Elaeis guineensis
Database: PlantRegMap
Product: dof zinc finger protein DOF3.6
Method: promoter scan with the factor's binding motif, no further support

Genes with the motif in their promoter, continued:
LOC105050466, LOC105044000, LOC105041850, LOC105040878, LOC105039204, LOC105053561, LOC105047916, LOC105040099, LOC105038763, LOC105034533, LOC105043011, LOC105043775, LOC105037451, LOC105039288, LOC105048453, LOC105054335, LOC105058076, LOC105051504, LOC105051671, LOC105050336, LOC105046511, LOC105039638, LOC105050267, LOC105040424, LOC105050349,
LOC105041763, LOC105043625, LOC105060129, LOC105054291, LOC105054115, LOC105059659, LOC105034083, LOC105045912, LOC105052289, LOC105047928, LOC105054369, LOC105046417, LOC105043308, LOC105040879, LOC105051426, LOC105051686, LOC105048749, LOC105057646, LOC105052876, LOC105055641, LOC105047028, LOC105038418, LOC105047736, LOC105035592, LOC105042921,
LOC105038771, LOC105042334, LOC105049976, LOC105040339, LOC105038025, LOC105037426, LOC105041901, LOC105051478, LOC105055158, LOC105033593, LOC105056691, LOC105044930, LOC105041161, LOC105042597, LOC105049485, LOC105060217, LOC105046861, LOC105043373, LOC105038520, LOC105036650, LOC105057964, LOC105042320, LOC105053669, LOC105041440, LOC105050230,
LOC105034058, LOC105055021, LOC105046776, LOC105051577, LOC105034064, LOC105055685, LOC105057907, LOC105043489, LOC105049310, LOC105055136, LOC105052683, LOC105061055, LOC105051251, LOC105059460, LOC105047196, LOC105033425, LOC105056980, LOC105052776, LOC105047766, LOC105040331, LOC105057696, LOC105046453, LOC105042112, LOC105054516, LOC105041830,
LOC105058511, LOC105034506, LOC105058856, LOC105060027, LOC105052671, LOC105055886, LOC105046607, LOC105038554, LOC105036566, LOC105060982, LOC105050628, LOC105049487, LOC105042071, LOC105045387, LOC105059100, LOC105044902, LOC105053629, LOC105038305, LOC105036128, LOC105052126, LOC105044501, TRNAR-UCU, LOC105040172, LOC105035868, LOC105058130,
LOC105035914, LOC105049341, LOC105050105, LOC105054950, LOC105061358, LOC105052337, LOC105046184, LOC105050526, LOC105057748, LOC105032294, LOC105046439, LOC105033887, LOC105032783, LOC105042484, LOC105040118, LOC105060831, LOC105041127, LOC105045144, LOC105053700, LOC105052839, LOC105035205, LOC105046793, LOC105041441, LOC105038377, LOC105050149,
LOC105040163, LOC105058765, LOC105044664, LOC105038100, LOC105033339, LOC105037521, LOC105061071, LOC105045146, LOC105053918, LOC105032698, LOC105035323, LOC105044104, LOC105038589, LOC105048912, LOC105049608, LOC105049049, LOC105032506, LOC105048364, LOC105059197, LOC105049659, LOC105058650, LOC105035028, LOC105036024, LOC105035567, LOC105042267,
LOC105049526, LOC105043083, LOC105058428, LOC105039870, LOC105059883, LOC105053415, LOC105043428, LOC105041831, LOC105046432, LOC105044040, LOC105057014, LOC105043346, LOC105057109, LOC105040487, LOC105038557, LOC105039978, LOC105051790, LOC105040811, LOC105059641, LOC105059781, LOC105045017, LOC105039805, LOC105034007, LOC105032943, LOC105058213,
LOC105036002, LOC105056533, LOC105042696, LOC105040511, LOC105061311, LOC105042854, LOC105056917, LOC105034340, LOC105041840, LOC105054917, LOC105059944, LOC105050701, LOC105057871, LOC105034136, LOC105055635, LOC105039556, LOC105049626, LOC105059646, LOC105042519, LOC105033841, LOC105056387, LOC105043407, LOC105059255, LOC105050282, LOC105058385,
LOC105052260, LOC105038297, LOC105033420, LOC105061522, LOC105049573, LOC105052802, LOC105032516, LOC105043587, LOC105061385, LOC105057362, LOC105061317, LOC105053270, LOC105056077, LOC105056692, LOC105052003, LOC105055045, LOC105034522, LOC105055597, LOC105037998, LOC105056958, LOC105059320, LOC105041892, LOC105032248, LOC105054270, LOC105050057,
LOC105057220, LOC105038248, LOC105047259, LOC105053424, LOC105033433, LOC105038701, LOC105032239, LOC105051467, LOC105060777, LOC105033657, LOC105033991, LOC105042761, LOC105060410, LOC105040246, LOC105051044, LOC105055010, LOC105045511, LOC105056206, LOC105059801, LOC105034905, LOC105038762, LOC105032140, LOC105040323, LOC105032336, LOC105035599,
LOC105060463, LOC105038650, LOC105048385, LOC105057376, LOC105040683, LOC105057342, LOC105060114, LOC105057528, LOC105048167, LOC105055648, LOC105049476, LOC105057619, LOC105032274, LOC105049213, LOC105032197, LOC105044878, LOC105045341, LOC105032046, LOC105060625, LOC105047570, LOC105054151, LOC105037863, LOC105041681, LOC105050232, LOC105052695,
LOC105051464, LOC105038681, LOC105032271, LOC105034080, LOC105033696, LOC105039801, LOC105050306, LOC105045865, LOC105035507, LOC105039476, LOC105045958, LOC105055861, LOC105036469, LOC105035492, LOC105037201, LOC105040588, LOC105053233, LOC105052739, LOC105056449, LOC105046736, LOC105059689, LOC105045391, LOC105046837, LOC105031929, LOC105052464,
LOC105048098, LOC105033490, LOC105054189, LOC105060583, LOC105041757, LOC105034286, LOC105042713, LOC105035381, LOC105059084, LOC105047896, LOC105042822, LOC105042401, LOC105057822, LOC105034475, LOC105050793, LOC105039429, LOC105033186, LOC105060285, LOC105041530, LOC105043313, LOC105042316, LOC105044605, LOC105049086, LOC105054040, LOC105043737,
LOC105060456, LOC105035666, LOC105034759, LOC105037794, LOC105033555, LOC105057585, LOC105043705, LOC105045933, LOC105061495, LOC105061289, LOC105042442, LOC105040116, LOC105034074, LOC105056043, LOC105034491, LOC105050625, LOC105038598, LOC105046772, LOC105052229, LOC105060696, LOC105050744, LOC105041782, LOC105051931, LOC105047760, LOC105045352,
LOC105058255, LOC105032762, LOC105040526, LOC105057859, LOC105039238, LOC105035011, LOC105036183, LOC105060495, LOC105051161, TRNAD-GUC, LOC105038252, LOC105055157, LOC105044069, LOC105048137, LOC105037881, LOC105059014, LOC105039074, LOC105055678, LOC105034809, LOC105042646, LOC105038165, LOC105049373, LOC105054387, LOC105056482, LOC105053467,
LOC105038850, LOC105047038, LOC105037464, LOC105058289, LOC105053887, LOC105048182, LOC105054239, LOC105059055, LOC105056908, LOC105048299, LOC105045378, LOC105032696, LOC105043487, LOC105042147, LOC105043806, LOC105031955, LOC105039626, LOC105033691, LOC105059332, LOC105050381, LOC105060632, LOC105035408, LOC105044983, LOC105037456, LOC105041030,
LOC105035794, LOC105045826, LOC105053771, LOC105034395, LOC105054656, LOC105045914, LOC105045660, LOC105033910, LOC105053623, LOC105050895, LOC105051233, LOC105054860, LOC105035437, LOC105038907, LOC105032324, LOC105058852, LOC105036283, LOC105055388, LOC105061229, LOC105032354, LOC105052920, LOC105055215, LOC105048763, LOC105040934, LOC105039252,
LOC105038339, LOC105038754, LOC105056715, LOC105057817, LOC105058072, LOC105057731, LOC105032470, LOC105055986, LOC105046452, LOC105060535, LOC105052577, LOC105046540, LOC105033449, LOC105052530, LOC105041035, LOC105037085, LOC105052462, LOC105032243, LOC105042201, LOC105050592, LOC105052959, LOC105041107, LOC105032399, LOC105060292, LOC105043259,
LOC105058023, LOC105050301, LOC105052719, LOC105041551, LOC105059372, LOC105038500, LOC105032611, LOC105036748, LOC105036621, LOC105037322, LOC105045351, LOC105045584, LOC105059338, LOC105056444, LOC105041056, LOC105032317, LOC105045473, LOC105034312, LOC105053541, LOC105038990, LOC105055711, LOC105048352, LOC105036917, LOC105048215, LOC105053678,
LOC105049159, LOC105033427, LOC105034889, LOC105035529, LOC105045904, LOC105050532, LOC105039280, LOC105036696, LOC105044121, LOC105060465, LOC105057250, LOC105042182, LOC105058020, LOC105051638, LOC105053835, LOC105042967, LOC105037404, LOC105054726, LOC105035025, LOC105054224, LOC105048778, LOC105042905, LOC105056902, LOC105046337, LOC105053006,
LOC105036817, LOC105041839, LOC105039912, LOC105048657, LOC105050959, LOC105053404, LOC105058580, LOC105039388, LOC105059135, LOC105051552, LOC105037274, LOC105050076, LOC105054266, LOC105034654, LOC105033463, LOC105052828, LOC105052564, LOC105057527, LOC105046899, LOC105052950, LOC105035293, LOC105033986, LOC105031964, LOC105035777, LOC105047153,
LOC105038202, LOC105059733, LOC105053048, LOC105036035, LOC105059201, LOC105050083, LOC105045868, LOC105058189, LOC105037663, LOC105059120, LOC105034823, LOC105055319, LOC105033522, LOC105048388, LOC105046600, LOC105058459, LOC105033626, LOC105048938, LOC105037398, LOC105050707, LOC105055051, LOC105044928, LOC105039799, LOC105048402, LOC105057388,
LOC105046279, LOC105053478, LOC105051454, LOC105054693, LOC105057540, LOC105046813, LOC105049656, LOC105058748, LOC105048575, LOC105050051, LOC105054488, LOC105056635, LOC105055625, LOC105044523, LOC105061571, LOC105054616, LOC105038811, LOC105034087, LOC105043385, LOC105047436, LOC105049747, LOC105037100, LOC105037389, LOC105045161, LOC105042955,
LOC105057928, LOC105039437, LOC105034223, LOC105046795, LOC105039728, LOC105060340, LOC105038636, LOC105042017, LOC105055187, LOC105046191, LOC105057524, LOC105057449, LOC105059299, LOC105047328, LOC105051303, LOC105045657, LOC105045531, LOC105036708, LOC105051596, LOC105040749, LOC105058440, LOC105054523, LOC105037509, LOC105049306, LOC105044163,
LOC105053027, LOC105058221, LOC105052994, LOC105047854, LOC105061384, LOC105059591, LOC105058716, LOC105051624, LOC105033189, LOC105060814, LOC105034241, LOC105052808, LOC105034850, LOC105041489, LOC105048559, LOC105056019, LOC105053414, LOC105057499, LOC105034471, LOC105040337, LOC105038214, LOC105039469, LOC105034492, LOC105036983, LOC105049696,
LOC105045290, LOC105042010, LOC105033775, atpH, LOC105041295, LOC105059672, LOC105057628, LOC105055195, LOC105038597, LOC105053776, LOC105049005, LOC105039329, LOC105033304, LOC105046043, LOC105057845, LOC105048448, LOC105048616, LOC105052637, LOC105043067, LOC105051344, LOC105052330, LOC105042463, LOC105056403, LOC105040158, LOC105044740,
LOC105057810, LOC105058033, LOC105054002, LOC105035038, LOC105060735, LOC105060250, LOC105054964, LOC105052114, LOC105057943, LOC105034361, LOC105052904, LOC105059589, LOC105042595, LOC105047821, LOC105048621, LOC105059563, LOC105054308, LOC105051247, LOC105045312, LOC105047089, LOC105050410, LOC105036676, LOC105060538, LOC105060414, LOC105056065,
LOC105046684, LOC105040025, LOC105053083, LOC105038923, LOC105055687, LOC105052014, LOC105045940, LOC105037780, LOC105058202, LOC105055320, LOC105058851, LOC105052640, LOC105044945, LOC105049804, LOC105049853, LOC105035172, LOC105060732, LOC105053251, LOC105046290, LOC105055171, LOC105038740, LOC105047833, LOC105056153, LOC105044086, LOC105036387,
LOC105049872, LOC105053915, LOC105051823, LOC105034524, LOC105043120, LOC105032127, LOC105039460, LOC105034948, LOC105039794, LOC105060513, LOC105047783, LOC105037614, LOC105047514, LOC105057258, LOC105061335, LOC105055310, LOC105045036, LOC105038125, LOC105056611, LOC105041493, LOC105050016, LOC105061284, LOC105051056, LOC105044471, LOC105033534,
LOC105052402, LOC105048248, LOC105045655, LOC105040562, LOC105039885, LOC105036177, LOC105034800, LOC105034782, LOC105054036, LOC105041381, LOC105050347, LOC105046887, LOC105056769, LOC105042077, LOC105046125, LOC105052750, LOC105046389, LOC105058455, LOC105033317, LOC105060813, LOC105057924, LOC105056733, LOC105037923, LOC105056634, LOC105035303,
LOC105034447, LOC105042919, LOC105036709, LOC105057967, LOC105046907, LOC105041988, LOC105056332, LOC105043766, LOC105033379, LOC105057778, LOC105046104, TRNAQ-CUG, LOC105044690, trnK-UUU, LOC105037221, LOC105051977, LOC105039261, LOC105041442, LOC105047453, LOC105058467, LOC105060184, LOC105038301, LOC105039534, rpl33, LOC105042890,
LOC105043690, LOC105055188, LOC105055000, LOC105040813, LOC105040120, LOC105052367, LOC105060470, LOC105051219, LOC105052323, trnL-UAA, LOC105060762, LOC105035376, LOC105057664, LOC105041017, LOC105039627, LOC105051455, LOC105042365, LOC105043135, LOC105053326, LOC105059929, LOC105050160, LOC105049950, LOC105060233, LOC105032273, LOC105042960,
LOC105034755, LOC105053218, LOC105032695, LOC105034774, LOC105059721, LOC105053543, LOC105036510, LOC105060974, LOC105058599, LOC105059027, LOC105050902, LOC105041093, LOC105046848, LOC105051987, LOC105032590, LOC105042408, LOC105052764, LOC105040824, LOC105060581, LOC105045587, LOC105038344, LOC105044369, TRNAG-CCC, LOC105052179, LOC105036099,
LOC105043299, LOC105045493, LOC105055619, LOC105047401, LOC105034329, LOC105045359, LOC105047360, LOC105049141, LOC105060363, LOC105050142, LOC105060059, LOC105053098, LOC105051077, LOC105055876, LOC105039284, LOC105051756, ycf1, LOC105034906, LOC105052881, LOC105057094, LOC105046084, LOC105060241, LOC105042299, LOC105046906, LOC105036208,
LOC105054477, LOC105054136, LOC105049220, LOC105049475, LOC105034819, LOC105037351, LOC105051958, LOC105054396, LOC105059476, LOC105046428, LOC105044972, LOC105059893, LOC105058473, LOC105054664, LOC105039067, LOC105047925, LOC105035792, LOC105035469, LOC105049687, LOC105061157, LOC105061403, LOC105034264, LOC105037033, LOC105051821, LOC105039562,
LOC105046983, LOC105053696, LOC105050492, LOC105052861, LOC105044255, LOC105057612, LOC105056509, LOC105034752, LOC105043551, LOC105055764, LOC105051808, LOC105055349, LOC105056775, LOC105042745, LOC105039177, LOC105059127, LOC105041910, LOC105036227, LOC105039811, LOC105056626, LOC105053772, LOC105048313, LOC105041317, LOC105051480, LOC105044317,
LOC105044894, LOC105037416, LOC105046498, LOC105039256, LOC105043464, LOC105054321, LOC105050745, LOC105046286, LOC105058781, LOC105053611, LOC105059656, LOC105034724, LOC105033354, LOC105040540, LOC105048270, LOC105032936, LOC105032175, LOC105053899, LOC105037364, LOC105046228, LOC105034840, LOC105032474, LOC105039702, LOC105060815, LOC105046808,
LOC105035542, LOC105050087, LOC105043835, LOC105043194, LOC105056910, LOC105060419, LOC105047336, LOC105042886, LOC105044841, LOC105060099, LOC105053802, LOC105042626, LOC105051436, LOC105038900, LOC105056082, LOC105034333, LOC105034645, LOC105058332, LOC105054947, LOC105044269, LOC105051815, LOC105052320, LOC105042394, LOC105050447, TRNAA-UGC,
LOC105048013, LOC105043682, LOC105045251, LOC105034644, LOC105042100, LOC105053155, LOC105035257, LOC105052872, LOC105055040, LOC105034433, LOC105036474, LOC105053884, LOC105040193, LOC105044024, LOC105034296, LOC105055112, LOC105047304, LOC105042553, LOC105047108, LOC105035549, LOC105038963, LOC105035467, LOC105032438, LOC105061420, LOC105046405,
LOC105035504, LOC105053342, LOC105040932, LOC105060678, LOC105060448, LOC105046936, LOC105055611, LOC105046672, LOC105055553, LOC105044214, LOC105037717, LOC105050394, LOC105058137, LOC105032305, LOC105037311, LOC105051380, LOC105061519, LOC105054671, LOC105045910, LOC105053916, LOC105039410, LOC105051526, LOC105052744, LOC105032865, LOC105047672,
LOC105056054, LOC105056498, LOC105060361, LOC105052888, LOC105046532, LOC105058826, LOC105050237, LOC105035157, LOC105039268, LOC105060502, LOC105043379, LOC105036301, LOC105042772, LOC105041133, LOC105042374, LOC105040173, LOC105056570, LOC105057149, LOC105060459, LOC105046263, LOC105044249, LOC105038187, LOC105047846, LOC105034967, LOC105057004,
LOC105035656, LOC105055342, LOC105046371, LOC105041301, LOC105035252, LOC105060396, LOC105047066, LOC105059908, LOC105046202, LOC105047827, LOC105050254, LOC105032178, LOC105059275, LOC105034442, LOC105051666, LOC105044507, LOC105038860, LOC105047969, LOC105045652, LOC105055325, LOC105036762, LOC105045200, LOC105032496, LOC105034652, LOC105041255,
LOC105038020, LOC105053375, LOC105033039, LOC105045154, LOC105059475, LOC105038237, LOC105060357, LOC105054305, LOC105045722, LOC105060586, LOC105043574, LOC105032888, LOC105057923, LOC105055454, LOC105044393, LOC105041625, LOC105035411, LOC105033178, LOC105048656, LOC105054287, LOC105054065, LOC105057688, LOC105054600, LOC105044054, LOC105035679,
LOC105038245, LOC105032760, LOC105058934, LOC105050747, LOC105044570, TRNAP-CGG, LOC105042954, LOC105060366, LOC105043795, LOC105059105, LOC105051819, LOC105049054, LOC105054479, LOC105043104, LOC105036178, LOC105061048, LOC105060802, LOC105060695, LOC105055418, LOC105038530, LOC105039587, LOC105048799, LOC105051685, LOC105050851, LOC105034870,
LOC105040461, LOC105053576, LOC105056895, LOC105057254, LOC105059940, LOC105035202, LOC105057766, LOC105038972, LOC105060647, LOC105055081, LOC105052021, LOC105058915, LOC105037367, LOC105048423, LOC105058438, ccsA, LOC105045554, LOC105032754, LOC105059243, LOC105040181, LOC105056148, LOC105039695, LOC105061581, LOC105058808, LOC105048207,
LOC105051352, LOC105054575, LOC105034812, LOC105058466, LOC105048378, LOC105057272, LOC105060126, LOC105046978, LOC105037986, LOC105034802, LOC105041792, LOC105037457, LOC105051648, LOC105054972, LOC105034884, LOC105057912, ndhC, LOC105058755, LOC105047176, LOC105040723, LOC105041173, LOC105035053, LOC105047143, LOC105035778, LOC105032109,
LOC105060080, LOC105033307, LOC105059034, LOC105049614, LOC105047098, LOC105040103, LOC105049289, LOC105058162, LOC105042714, LOC105043403, LOC105053867, LOC105053805, LOC105047258, LOC105049873, LOC105052296, LOC105045556, LOC105057312, LOC105053489, LOC105038060, LOC105045102, LOC105042499, LOC105049618, LOC105061505, LOC105050682, LOC105045384,
LOC105056627, LOC105034500, LOC105056333, LOC105059209, LOC105034022, LOC105047231, LOC105054433, LOC105034795, LOC105053520, LOC105052406, LOC105053719, LOC105059317, LOC105059016, LOC105035350, LOC105035090, LOC105050417, LOC105045320, LOC105044126, LOC105055517, LOC105054200, LOC105059520, LOC105052584, LOC105057485, LOC105040222, LOC105053280,
LOC105054640, LOC105056889, LOC105032370, LOC105055677, LOC105052903, LOC105037582, LOC105040054, LOC105057079, LOC105055043, LOC105039548, LOC105059175, LOC105056628, LOC105034016, LOC105041562, LOC105059853, LOC105038494, LOC105045392, LOC105052396, LOC105046885, LOC105053133, LOC105039386, LOC105033602, LOC105042214, LOC105033810, LOC105044732,
LOC105057821, LOC105038069, LOC105044059, LOC105045368, LOC105052446, LOC105049079, LOC105050964, LOC105061029, LOC105055772, LOC105060412, LOC105056117, LOC105051773, LOC105039654, LOC105058078, LOC105049612, LOC105055225, LOC105047954, LOC105033081, LOC105039352, LOC105045560, LOC105037671, LOC105056588, LOC105045497, LOC105044480, LOC105038486,
LOC105039519, TRNAG-GCC, LOC105059874, LOC105048262, LOC105056740, LOC105041235, LOC105060054, LOC105040364, LOC105046858, LOC105048979, LOC105060838, LOC105055728, LOC105054101, LOC105060427, LOC105048470, LOC105051170, LOC105054718, LOC105058375, LOC105052963, LOC105053579, LOC105059264, LOC105039709, LOC105061572, LOC105044895, LOC105046312,
LOC105051449, LOC105048631, LOC105041828, LOC105057025, LOC105045553, LOC105049481, LOC105037564, LOC105046075, LOC105053242, LOC105051516, LOC105061092, LOC105055420, LOC105058947, LOC105057784, LOC105049202, LOC105050255, LOC105058309, LOC105049137, LOC105052463, LOC105060697, LOC105034324, LOC105056644, LOC105058070, LOC105054571, LOC105048069,
LOC105038913, LOC105032262, LOC105042670, LOC105044195, LOC105035981, LOC105060759, LOC105041178, LOC105057476, LOC105044965, LOC105047549, LOC105051850, LOC105045951, LOC105034221, LOC105033737, LOC105037101, LOC105045782, LOC105053372, LOC105050132, LOC105051508, LOC105054602, LOC105042164, LOC105058439, LOC105035465, LOC105050636, LOC105051836,
LOC105041443, LOC105034260, LOC105032231, TRNAL-CAA, LOC105039491, LOC105059064, LOC105038474, LOC105058993, LOC105054512, LOC105043138, LOC105045688, LOC105052073, LOC105056732, LOC105035403, LOC105033834, LOC105060919, LOC105056801, LOC105061536, LOC105038985, LOC105057592, LOC105045182, LOC105032735, LOC105042866, LOC105057201, LOC105058522,
LOC105060766, LOC105057670, LOC105042502, LOC105043842, LOC105053011, LOC105058420, LOC105035000, LOC105050397, LOC105053829, LOC105035845, LOC105052053, LOC105032712, LOC105035697, LOC105033535, LOC105056483, LOC105047787, LOC105042273, LOC105051514, LOC105060209, LOC105054142, LOC105054328, LOC105047379, LOC105050218, LOC105052070, LOC105047683,
psbB, LOC105058056, LOC105056076, LOC105053010, LOC105046922, LOC105034939, LOC105051047, LOC105048008, LOC105059877, TRNAP-UGG, LOC105035872, LOC105055710, LOC105056670, LOC105037783, LOC105057866, LOC105059200, LOC105040793, LOC105059854, LOC105034846, LOC105038319, LOC105051955, LOC105033872, LOC105053530, LOC105052137, LOC105049270,
LOC105055088, LOC105045125, LOC105058306, LOC105051952, LOC105036212, LOC105056885, LOC105042860, LOC105059021, LOC105047614, LOC105050607, LOC105053990, LOC105051425, LOC105059017, LOC105040862, LOC105035173, LOC105047801, LOC105049378, LOC105049133, LOC105042398, LOC105047921, LOC105059653, LOC105050975, LOC105050460, LOC105059369, LOC105042909,
LOC105036385, LOC105051299, LOC105042878, LOC105042491, LOC105040429, LOC105032739, LOC105054366, LOC105050985, LOC105041702, LOC105039360, LOC105039366, LOC105044368, LOC105056831, LOC105042859, LOC105040400, LOC105058158, LOC105052056, LOC105042650, LOC105041694, LOC105033988, LOC105035147, LOC105053204, LOC105060139, LOC105045078, LOC105033874,
LOC105033745, LOC105052651, LOC105056383, LOC105054519, LOC105058507, LOC105057354, LOC105052352, LOC105049535, LOC105052625, LOC105046149, LOC105053349, LOC105059124, LOC105053599, TRNAL-UAA, LOC105040234, LOC105053225, LOC105042971, LOC105053076, LOC105061142, LOC105034834, LOC105032949, LOC105055264, LOC105044773, LOC105036071, LOC105044936,
LOC105044853, LOC105049920, LOC105035653, LOC105053264, LOC105036119, LOC105034899, LOC105059894, LOC105045588, LOC105041113, LOC105038208, LOC105032602, LOC105046074, LOC105055401, LOC105044240, LOC105040295, LOC105052245, LOC105058195, LOC105048233, LOC105059933, LOC105049633, LOC105043966, LOC105042746, LOC105058468, LOC105032923, LOC105043661,
LOC105035864, LOC105048405, LOC105048782, LOC105058151, LOC105054951, LOC105035446, LOC105043967, LOC105056283, LOC105046599, LOC105055143, LOC105050834, LOC105051312, LOC105047825, LOC105039539, LOC105041872, LOC105056452, LOC105042404, LOC105035228, LOC105034651, LOC105039175, LOC105039675, TRNAR-ACG, LOC105054238, LOC105055655, LOC105032745,
LOC105033609, LOC105039035, LOC105041769, LOC105040842, LOC105040627, LOC105032752, LOC105053344, LOC105053369, LOC105052324, LOC105033564, LOC105052492, LOC105049260, LOC105032293, LOC105049299, LOC105032830, LOC105035034, LOC105053062, LOC105034592, LOC105040038, LOC105050654, LOC105044005, LOC105043248, LOC105046151, LOC105059314, LOC105049312,
LOC105051831, LOC105045238, LOC105036284, LOC105047214, LOC105054558, LOC105041721, LOC105040109, LOC105039024, LOC105035612, LOC105046656, LOC105038130, LOC105039300, LOC105059424, LOC105043025, LOC105050063, LOC105057580, LOC105048678, LOC105052370, LOC105049708, LOC105056354, LOC105054455, LOC105032232, LOC105053226, LOC105047026, LOC105052187,
LOC105038420, LOC105055019, LOC105057504, LOC105058379, LOC105054773, LOC105042716, LOC105058613, LOC105057310, TRNAG-UCC, LOC105045929, LOC105060959, LOC105054317, LOC105033156, LOC105052966, LOC105057970, LOC105054776, LOC105038004, LOC105039966, LOC105052874, LOC105040636, LOC105040687, LOC105050604, LOC105056687, LOC105042543, LOC105047010,
LOC105041752, LOC105038983, LOC105039415, LOC105059695, LOC105060336, LOC105041899, LOC105051271, LOC105046356, LOC105040803, LOC105050880, LOC105040889, LOC105043589, LOC105049287, LOC105043875, LOC105037685, LOC105044145, LOC105052799, LOC105032552, LOC105049353, LOC105032871, LOC105051517, LOC105050277, LOC105045938, LOC105040864, LOC105052274,
LOC105048004, LOC105036081, LOC105040581, LOC105034832, LOC105034675, LOC105047817, LOC105055954, LOC105057095, LOC105051785, LOC105043319, LOC105044898, LOC105038793, LOC105039020, LOC105042925, LOC105039744, LOC105037358, LOC105046918, LOC105050004, LOC105037043, LOC105039678, LOC105054422, TRNAT-CGU, LOC105056203, LOC105048688, LOC105046586,
LOC105051070, LOC105036826, LOC105037917, LOC105044362, LOC105040473, LOC105043648, LOC105055609, LOC105042150, LOC105056425, LOC105056957, LOC105056070, LOC105046581, LOC105052270, LOC105050456, LOC105048728, LOC105034172, LOC105043730, LOC105060078, LOC105032719, LOC105047861, LOC105049390, LOC105061149, LOC105043595, LOC105037448, LOC105057736,
LOC105044272, LOC105037898, LOC105054086, LOC105032591, LOC105057941, LOC105049400, LOC105049311, LOC105036713, LOC105038854, LOC105042780, LOC105061444, LOC105046421, LOC105045729, LOC105041855, LOC105057740, LOC105057378, LOC105049691, LOC105050572, LOC105058681, LOC105050069, LOC105048903, LOC105050519, LOC105043006, LOC105033588, LOC105041889,
LOC105038716, LOC105053232, LOC105038422, LOC105034292, LOC105033800, LOC105053670, LOC105048359, LOC105054406, LOC105032193, LOC105053870, LOC105061482, LOC105056281, LOC105034662, LOC105055672, LOC105040403, LOC105060846, LOC105055958, LOC105050860, LOC105061446, LOC105041682, trnS-GCU, LOC105051688, LOC105054695, LOC105039855, LOC105044752,
LOC105045490, LOC105054419, LOC105059567, LOC105048613, LOC105059590, LOC105047033, LOC105036396, LOC105057053, LOC105043600, LOC105046037, LOC105041951, LOC105044918, LOC105037901, LOC105037682, LOC105045535, LOC105037435, LOC105048390, LOC105047308, LOC105039241, LOC105058722, LOC105056751, LOC105054097, LOC105038286, LOC105040943, LOC105049198,
LOC105048193, LOC105043971, LOC105055621, LOC105055026, LOC105038624, LOC105053908, LOC105041007, LOC105060967, LOC105053089, LOC105056906, LOC105035928, LOC105032199, LOC105041098, LOC105051834, LOC105040799, LOC105035312, LOC105038099, LOC105060207, LOC105060494, LOC105047743, LOC105060518, LOC105043520, LOC105040225, LOC105049050, LOC105033399,
LOC105056640, LOC105047315, LOC105057096, LOC105033153, LOC105040854, LOC105056880, LOC105050339, LOC105035080, LOC105054670, LOC105058504, LOC105032212, LOC105042141, LOC105058398, LOC105059739, LOC105044514, LOC105047393, LOC105051190, LOC105033395, LOC105045323, LOC105050450, LOC105057658, LOC105038325, LOC105051181, LOC105059003, LOC105041933,
LOC105058592, LOC105038980, LOC105044201, LOC105041516, LOC105039387, LOC105032518, LOC105059278, LOC105054699, LOC105042639, LOC105041755, LOC105057336, LOC105052046, LOC105040909, LOC105047907, LOC105040354, LOC105038782, LOC105039751, LOC105057958, LOC105048715, LOC105044975, LOC105041413, LOC105056475, LOC105039392, LOC105048078, LOC105051217,
LOC105047838, LOC105058594, LOC105034039, LOC105034051, LOC105060484, LOC105041045, LOC105049189, LOC105050929, LOC105054459, LOC105046372, LOC105055871, LOC105047803, LOC105060210, LOC105038205, LOC105041393, LOC105044751, LOC105050015, LOC105058768, LOC105051143, LOC105040838, LOC105045443, LOC105037199, LOC105046407, LOC105052351, LOC105038139,
LOC105048022, LOC105044327, LOC105039950, LOC105059924, LOC105043607, LOC105038259, LOC105052023, LOC105049657, LOC105039916, LOC105059461, LOC105053047, LOC105047650, LOC105058926, LOC105036806, LOC105054810, LOC105040491, LOC105049939, LOC105060627, LOC105051032, LOC105055816, LOC105054799, LOC105042836, LOC105038390, LOC105034773, LOC105058597,
LOC105061437, LOC105058192, LOC105060011, LOC105041266, LOC105053765, LOC105051880, LOC105051951, LOC105041655, LOC105050867, LOC105058821, LOC105052646, LOC105046330, LOC105061042, LOC105056970, LOC105049973, LOC105054006, LOC105053813, LOC105055795, LOC105059751, LOC105054759, LOC105040539, LOC105054337, LOC105041320, LOC105051727, LOC105040881,
LOC105057210, LOC105033773, LOC105055184, LOC105054067, LOC105051065, LOC105033102, LOC105055476, LOC105053532, LOC105035049, LOC105035816, LOC105047476, LOC105053167, LOC105040075, LOC105034784, LOC105038256, LOC105040916, LOC105035222, LOC105052297, LOC105032452, LOC105055583, LOC105037978, LOC105041220, LOC105050544, LOC105033332, LOC105057714,
LOC105038183, LOC105043603, LOC105036015, LOC105047416, LOC105036337, LOC105035434, LOC105041878, LOC105056852, LOC105059835, LOC105053443, LOC105048175, LOC105043473, LOC105053988, LOC105059923, LOC105059867, LOC105044760, LOC105056394, LOC105040016, LOC105060452, LOC105054986, LOC105048412, LOC105034422, LOC105051654, LOC105045331, LOC105047980,
LOC105051642, LOC105043410, LOC105043433, LOC105053179, LOC105050523, LOC105056066, LOC105050343, LOC105059315, LOC105055016, LOC105053184, LOC105036501, LOC105035308, LOC105037545, LOC105052224, LOC105037961, LOC105032647, LOC105046415, LOC105046113, LOC105055480, LOC105032870, LOC105055005, LOC105048397, LOC105033842, LOC105048862, LOC105034688,
LOC105047680, LOC105049650, LOC105043608, LOC105041548, LOC105059037, LOC105039015, LOC105038383, LOC105052970, LOC105032249, LOC105048444, LOC105052551, LOC105037391, LOC105044488, LOC105045395, LOC105041386, LOC105032076, LOC105034438, LOC105044796, LOC105040141, LOC105048422, LOC105048545, LOC105038102, LOC105033883, LOC105044132, LOC105036018,
LOC105055116, LOC105048107, LOC105048594, LOC105041712, LOC105055397, LOC105048091, LOC105041216, LOC105047804, LOC105042567, LOC105047752, LOC105050438, LOC105055837, LOC105045918, LOC105043782, LOC105060585, LOC105034126, LOC105046052, LOC105047588, LOC105052513, LOC105056423, LOC105061199, LOC105048751, LOC105056107, LOC105060196, LOC105040139,
LOC105040703, LOC105057858, LOC105034554, LOC105035114, LOC105037349, LOC105038735, LOC105034237, LOC105039444, LOC105052812, LOC105052800, LOC105032049, LOC105055763, LOC105048707, LOC105060940, LOC105056501, LOC105046650, LOC105036377, TRNAR-CCU, LOC105035132, LOC105043859, LOC105050199, LOC105059029, LOC105033337, LOC105037268, LOC105042540,
LOC105041147, LOC105053839, LOC105043364, LOC105059216, LOC105060942, LOC105039529, LOC105032757, LOC105036935, LOC105041362, LOC105039773, LOC105033227, LOC105044903, LOC105053508, LOC105047032, LOC105044092, LOC105045689, LOC105049918, LOC105041273, LOC105048506, LOC105043187, LOC105050261, LOC105049844, LOC105035988, LOC105059439, LOC105040378
